Circadian rhythm

Organism: Eragrostis tef
Source: Plant Reactome R-ETE-8933811; GO: circadian rhythm (GO:0007623)

Inferred computationally, by protein orthology, from the curated rice pathway; names of forms and residue numbers follow that pathway's proteins.

Steps (the source gives no order; links and order are inferred where one step's product is used by another):

Step 1. conversion of active PHYA into inactive PHYA
Inputs: Homologues of PrA (active)
Outputs: Homologues of PrA (inactive)
Compartment: cytosol
Where:
  Homologues of PrA = any of Et_4A_035456, Et_4B_039596
Leads to: step 3, step 2

Step 2. conversion of inactive PHYA into active PHYA
Inputs: Homologues of PrA (inactive)
Outputs: Homologues of PrA (active)
Compartment: cytosol
Leads to: step 3, step 1

Step 3. translocation of PHYA from cytosol to nucleoplasm
Inputs: Homologues of PrA [cytosol]
Outputs: Homologues of PfrA [nucleoplasm]
Where:
  Homologues of PfrA = any of Et_4A_035456, Et_4B_039596
Leads to: step 4

Step 4. Formation of PIF3:PhyA complex unde red light
Inputs: Homologues of PIF3 + Homologues of PfrA
Outputs: PIF3:PHYA
Compartment: nucleoplasm
Where:
  Homologues of PIF3 = any of Et_3A_026542, Et_3B_030923
  PIF3:PHYA = complex of Homologues of PIF3, Homologues of PfrA
Leads to: step 7

Step 5. Expression of PRR37/73
Outputs: Homologues of PRR73 + Homologues of PRR37
Compartment: nucleoplasm
Where:
  Homologues of PRR73 = any of Et_4A_035017, Et_4B_039163
  Homologues of PRR37 = any of Et_5B_043389, Et_5A_040576
Leads to: step 7

Step 6. Expression of PRR95
Outputs: Homologues of PRR95
Compartment: nucleoplasm
Where:
  Homologues of PRR95 = any of Et_2B_020042, Et_2A_015914
Leads to: step 7

Step 7. Expression of CCA1
Outputs: Homologues of CCA1
Compartment: nucleoplasm
Activators (+): CK2 alpha:CK2 beta | PIF3:PHYA
Inhibited by: Homologues of PRR73 | Homologues of PRR59 | Homologues of PRR95 | Homologues of PRR37 | Homologues of CHE
Where:
  Homologues of CCA1 = any of Et_8A_056932, Et_8B_059295
  CK2 alpha:CK2 beta = complex of Homologues of CK2 beta, Homologues of CK2 alpha
  Homologues of CK2 beta = any of Et_1A_006712, Et_1B_011564
  Homologues of CK2 alpha = any of Et_4B_038036, Et_4A_033881
  Homologues of PRR59 = any of Et_6B_049223, Et_6A_047266
  Homologues of CHE = any of Et_1B_013623, Et_1A_008937
Leads to: step 9, step 8

Step 8. Phosphorylation of CCA1
Inputs: Homologues of CCA1 + ATP
Outputs: ADP + phosphorylated Homologues of CCA1
Compartment: nucleoplasm
Catalysed by: CK2 alpha:CK2 beta, protein serine/threonine kinase activity (EC 2.7.11.-)
Leads to: step 9

Step 9. Expression of PRR1/TOC1
Outputs: Homologues of TOC1
Compartment: nucleoplasm
Activators (+): Homologues of OsGI
Inhibited by: Homologues of CCA1
Where:
  Homologues of TOC1 = any of Et_1A_008574, Et_1B_013402
  Homologues of OsGI = any of Et_3A_027352, Et_3B_030834
Leads to: step 10, step 19

Step 10. Expression of CHE
Outputs: Homologues of CHE
Compartment: nucleoplasm
Inhibited by: Homologues of TOC1
Leads to: step 7

Step 11. conversion of active PHYB into inactive PHYB
Inputs: Homologues of PrB (active)
Outputs: Homologues of PrB (inactive)
Compartment: cytosol
Activators (+): Far-red light
Where:
  Homologues of PrB = any of Et_4A_032433, Et_4B_039294
  Far-red light = photon
Leads to: step 13, step 12

Step 12. conversion of inactive PHYB into active PHYB
Inputs: Homologues of PrB (inactive)
Outputs: Homologues of PrB (active)
Compartment: cytosol
Activators (+): Red light
Where:
  Red light = photon
Leads to: step 13, step 11

Step 13. translocation of PHYB from cytosol to nucleoplasm
Inputs: Homologues of PrB [cytosol]
Outputs: Homologues of PfrB [nucleoplasm]
Where:
  Homologues of PfrB = any of Et_4A_032433, Et_4B_039294
Leads to: step 14

Step 14. Formation of PIF3:PhyB complex under red light
Inputs: Homologues of PIF3 + Homologues of PfrB
Outputs: PIF3:PHYB
Compartment: nucleoplasm
Where:
  PIF3:PHYB = complex of Homologues of PIF3, Homologues of PfrB

Step 15. Activation of CRY
Outputs: CRY
Compartment: nucleoplasm
Activators (+): Blue light
Where:
  CRY = any of Homologues of CRY1, Homologues of CRY2
  Homologues of CRY1 = any of Et_1B_013594, Et_1A_005470
  Homologues of CRY2 = any of Et_2B_019805, Et_2A_015663
  Blue light = photon
Leads to: step 16

Step 16. Formation of COP1:SPA1 complex
Inputs: Homologues of COP1 + Homologues of SPA1
Outputs: COP1:SPA1
Compartment: nucleoplasm
Inhibited by: CRY
Where:
  Homologues of COP1 = any of Et_1A_006738, Et_1B_011599
  Homologues of SPA1 = any of Et_9A_062325, Et_9B_064878
  COP1:SPA1 = complex of Homologues of COP1, Homologues of SPA1
Leads to: step 17

Step 17. ubiquitin mediated degradation of HY5
Inputs: Homologues of Hy5
Compartment: nucleoplasm
Inhibited by: COP1:SPA1
Where:
  Homologues of Hy5 = any of Et_1B_012383, Et_1A_009269

Step 18. Stabilization of ZTL
Inputs: Homologues of ZTL + Homologues of OsGI
Outputs: ZTL:GI
Compartment: nucleoplasm
Catalysed by: Homologues of ZTL, blue light photoreceptor activity
Where:
  Homologues of ZTL = any of Et_2A_016830, Et_2B_022522
  ZTL:GI = complex of Homologues of ZTL, Homologues of OsGI
Leads to: step 19

Step 19. ubiquitin mediated degradation of TOC1
Inputs: Homologues of TOC1
Compartment: nucleoplasm
Inhibited by: ZTL:GI

Step 20. ubiquitin mediated degradation of GI protein
Inputs: Homologues of OsGI
Compartment: nucleoplasm
Inhibited by: COP1:ELF3
Where:
  COP1:ELF3 = complex of Homologues of COP1, Ghost homologue of ELF3

Step 21. Formation of FKF1:GI complex under blue light
Inputs: Homologues of FKF1 + Homologues of OsGI
Outputs: FKF1:GI
Compartment: nucleoplasm
Catalysed by: Homologues of FKF1, blue light photoreceptor activity
Where:
  Homologues of FKF1 = any of Et_6A_046640, Et_6B_048748
  FKF1:GI = complex of Homologues of FKF1, Homologues of OsGI

Members (40): Et_1A_005470, Et_1A_006712, Et_1A_006738, Et_1A_008574, Et_1A_008937, Et_1A_009269, Et_1B_011564, Et_1B_011599, Et_1B_012383, Et_1B_013402, Et_1B_013594, Et_1B_013623, Et_2A_015663, Et_2A_015914, Et_2A_016830, Et_2B_019805, Et_2B_020042, Et_2B_022522, Et_3A_026542, Et_3A_027352, Et_3B_030834, Et_3B_030923, Et_4A_032433, Et_4A_033881, Et_4A_035017, Et_4A_035456, Et_4B_038036, Et_4B_039163, Et_4B_039294, Et_4B_039596, Et_5A_040576, Et_5B_043389, Et_6A_046640, Et_6A_047266, Et_6B_048748, Et_6B_049223, Et_8A_056932, Et_8B_059295, Et_9A_062325, Et_9B_064878